Peptidoglycan recycling in Nostoc piscinale CENA21

Class: Cell wall biogenesis. Proteins placed by automatic annotation (unreviewed entries).

Member: anhydro-N-acetylmuramic acid kinase (EC 2.7.1.170). Genes: anmK (ACX27_11730, A0A0M4SKP4)
  1,6-anhydro-N-acetyl-beta-muramate + ATP + H2O = N-acetyl-D-muramate 6-phosphate + ADP + H(+) [RHEA:24952]
